A KEGG organism pathway
Organism: Microlunatus sp. Gsoil 973 (Prokaryotes > Bacteria > Actinomycetota > Microlunatus)
Derived from the reference map by orthology, which does not show that the pathway is active here.

## Genes
GJV80_11440: DEDD exonuclease domain-containing protein [K02342; EC 2.7.7.7]
dnaE (GJV80_05805): DNA polymerase III subunit alpha [K02337; EC 2.7.7.7]
GJV80_15855: DNA polymerase III subunit gamma and tau [K02343; EC 2.7.7.7]
GJV80_15355: DNA polymerase III subunit delta' [K02341; EC 2.7.7.7]
holA (GJV80_01795): DNA polymerase III subunit delta [K02340; EC 2.7.7.7]
GJV80_18740: DNA polymerase III subunit beta [K02338; EC 2.7.7.7]
dnaB (GJV80_19065): replicative DNA helicase [K02314; EC 5.6.2.3]
GJV80_02165: DNA primase [K02316; EC 2.7.7.101]
GJV80_18605: toprim domain-containing protein [K02316; EC 2.7.7.101]
GJV80_00730: single-stranded DNA-binding protein [K03111]
ssb (GJV80_16835): single-stranded DNA-binding protein [K03111]
rnhA (GJV80_13590): ribonuclease HI [K03469; EC 3.1.26.4]
GJV80_04035: ribonuclease HII [K03470; EC 3.1.26.4]
polA (GJV80_02970): DNA polymerase I [K02335; EC 2.7.7.7]
ligA (GJV80_05680): NAD-dependent DNA ligase LigA [K01972; EC 6.5.1.2]

The pathway described above: DNA replication - Microlunatus sp. Gsoil 973
KEGG pathway micg03030
Class: Genetic Information Processing > Replication and repair

A complex network of interacting proteins and enzymes is required for DNA replication. Generally, DNA replication follows a multistep enzymatic pathway. At the DNA replication fork, a DNA helicase (DnaB or MCM complex) precedes the DNA synthetic machinery and unwinds the duplex parental DNA in cooperation with the SSB or RPA. On the leading strand, replication occurs continuously in a 5 to 3 direction, whereas on the lagging strand, DNA replication occurs discontinuously by synthesis and joining of short Okazaki fragments. In prokaryotes, the leading strand replication apparatus consists of a DNA polymerase (pol III core), a sliding clamp (beta), and a clamp loader (gamma delta complex). The DNA primase (DnaG) is needed to form RNA primers. Normally, during replication of the lagging-strand DNA template, an RNA primer is removed either by an RNase H or by the 5 to 3 exonuclease activity of DNA pol I, and the DNA ligase joins the Okazaki fragments. In eukaryotes, three DNA polymerases (alpha, delta, and epsilon) have been identified. DNA primase forms a permanent complex with DNA polymerase alpha. PCNA and RFC function as a clamp and a clamp loader. FEN 1 and RNase H1 remove the RNA from the Okazaki fragments and DNA ligase I joins the DNA.
